Pathway: Polyketide sugar unit biosynthesis - Leifsonia xyli subsp. xyli CTCB07
KEGG pathway lxx00523
Organism: Leifsonia xyli subsp. xyli CTCB07 (Prokaryotes > Bacteria > Actinomycetota > Leifsonia)
Genes are placed on KEGG's reference pathway by orthology. The organism may not use every step.
Class: Metabolism > Metabolism of terpenoids and polyketides

dTDP-L-Rha biosynthesis, Glc-1P => dTDP-L-Rha (module M00793, complete in this genome)
Step 1: D-Glucose 1-phosphate => dTDP-glucose. dTTP + D-Glucose 1-phosphate <=> Diphosphate + dTDP-glucose (R02328, EC 2.7.7.24). Catalysed by glucose-1-phosphate thymidylyltransferase: rmlA (Lxx04930).
Step 2: dTDP-glucose => dTDP-4-oxo-6-deoxy-D-glucose. dTDP-glucose <=> dTDP-4-oxo-6-deoxy-D-glucose + H2O (R06513, EC 4.2.1.46). Catalysed by dTDP-glucose 4,6-dehydratase: Lxx04910.
Step 3: dTDP-4-oxo-6-deoxy-D-glucose <=> dTDP-4-dehydro-beta-L-rhamnose (R06514, EC 5.1.3.13). Catalysed by dTDP-4-dehydrorhamnose 3,5-epimerase: rmlC (Lxx04920).
Step 4: dTDP-4-dehydro-beta-L-rhamnose => dTDP-L-rhamnose. dTDP-L-rhamnose + NADP+ <=> dTDP-4-dehydro-beta-L-rhamnose + NADPH + H+ (R02777, EC 1.1.1.133). Catalysed by dTDP-4-dehydrorhamnose reductase: strL (Lxx04900), rfbD (Lxx05090).

Modules complete in this genome
dTDP-L-Rha biosynthesis, Glc-1P => dTDP-L-Rha (M00793)
